Organism: Swingsia samuiensis. Proteins placed by automatic annotation (unreviewed entries).

Sub-pathway: 5-phospho-alpha-D-ribose 1-diphosphate from D-ribose 5-phosphate (route I)
Step 1 of 1: ribose-phosphate diphosphokinase (EC 2.7.6.1). Genes: prs (E3D00_04175, A0A4Y6UH16)
  D-ribose 5-phosphate + ATP = 5-phospho-alpha-D-ribose 1-diphosphate + AMP + H(+) [RHEA:15609]

Pathway: 5-phospho-alpha-D-ribose 1-diphosphate biosynthesis (metabolic intermediate biosynthesis) in Swingsia samuiensis.
